DNA damage response > DNA damage sensing and signalling > DNA damage checkpoint activation > 9-1-1 DNA damage sensor complex
Zoysia japonica ssp. nagirizaki, MapMan bin assignment (PLAZA 5.0)

Identifier: 14.1.3.2
Parent bin: DNA damage response > DNA damage sensing and signalling > DNA damage checkpoint activation
Child terms with annotated genes: DNA damage response > DNA damage sensing and signalling > DNA damage checkpoint activation > 9-1-1 DNA damage sensor complex > component RAD9 (1); DNA damage response > DNA damage sensing and signalling > DNA damage checkpoint activation > 9-1-1 DNA damage sensor complex > component RAD1-LIKE (1); DNA damage response > DNA damage sensing and signalling > DNA damage checkpoint activation > 9-1-1 DNA damage sensor complex > component HUS1 (2)

DNA damage response > DNA damage sensing and signalling > DNA damage checkpoint activation > 9-1-1 DNA damage sensor complex > component RAD9 (1):
Zjn_sc00003.1.g00770.1.am.mk

DNA damage response > DNA damage sensing and signalling > DNA damage checkpoint activation > 9-1-1 DNA damage sensor complex > component RAD1-LIKE (1):
- Zjn_sc00067.1.g02250.1.sm.mkhc

DNA damage response > DNA damage sensing and signalling > DNA damage checkpoint activation > 9-1-1 DNA damage sensor complex > component HUS1 (2):
Zjn_sc00004.1.g05160.1.am.mk, Zjn_sc04270.1.g00010.1.am.mk
